EMBL GEMs Nitrincola lacisaponensis 4CA: Membrane bioenergetics
Organism: Nitrincola lacisaponensis 4CA
3 reactions and 2 genes.
The model file names no subsystems; reactions are grouped by the subsystem or pathway that their identifiers have in BiGG, VMH, KEGG or MetaCyc, so a group may be only a fragment of its pathway.

reaction | equation | compartment | EC | gene rule | PMID
FMNRy: FMN reductase  NADPH dependent | FMN + H+ + NADPH => NADP+ + Flavin mononucleotide reduced | cytosol | - | WP_036544990.1 | -
CYTB_B2: Menaquinol oxidase  71 protons | 2 H+ [cytosol] + 0.5 O2 [cytosol] + Menaquinol 7 [cytosol] => H2O [cytosol] + 2 H+ [extracellular space] + Menaquinone 7 [cytosol] | several | - | - | -
NADH4: NADH dehydrogenase  Menaquinone 7  no proton | H+ + NADH + Menaquinone 7 => NAD+ + Menaquinol 7 | cytosol | - | WP_036544560.1 | -